Cholesterol biosynthesis in Anser brachyrhynchus

Class: Steroid biosynthesis. Proteins placed by automatic annotation (unreviewed entries).

Member: Delta(14)-sterol reductase (EC 1.3.1.70). Genes: LBR (A0A8B9CB05)
  4,4-dimethyl-5alpha-cholesta-8,24-dien-3beta-ol + NADP(+) = 4,4-dimethyl-5alpha-cholesta-8,14,24-trien-3beta-ol + NADPH + H(+) [RHEA:18561]
  5alpha-cholest-8,14-dien-3beta-ol + NADPH + H(+) = 5alpha-cholest-8-en-3beta-ol + NADP(+) [RHEA:46456]
  4,4-dimethyl-8,14-cholestadien-3beta-ol + NADPH + H(+) = 4,4-dimethyl-5alpha-cholest-8-en-3beta-ol + NADP(+) [RHEA:46812]
Member: diphosphomevalonate decarboxylase (EC 4.1.1.33). Genes: MVD (A0A8B9CZC7)
  (R)-5-diphosphomevalonate + ATP = isopentenyl diphosphate + ADP + CO2 + phosphate [RHEA:23732]
Member: 7-dehydrocholesterol reductase (EC 1.3.1.21). Genes: DHCR7 (A0A8B9CQL1)
  cholesterol + NADP(+) = 7-dehydrocholesterol + NADPH + H(+) [RHEA:23984]
  7-dehydrodesmosterol + NADPH + H(+) = desmosterol + NADP(+) [RHEA:46740]
